L-arginine degradation via ADI pathway in Actinobaculum massiliense ACS-171-V-Col2

Class: Amino-acid degradation. Proteins placed by automatic annotation (unreviewed entries).

Sub-pathway: carbamoyl phosphate from L-arginine
Step 1 of 2: arginine deiminase (EC 3.5.3.6). Genes: arcA (HMPREF9233_01647, K9EZM5)
  L-arginine + H2O = L-citrulline + NH4(+) [RHEA:19597]
